Coenzyme metabolism > thiamine pyrophosphate biosynthesis > thiazole biosynthesis > hydoxyethylthiazole kinase
Secale cereale, MapMan bin assignment (PLAZA 5.0)

Identifier: 7.2.2.2
Parent bin: Coenzyme metabolism > thiamine pyrophosphate biosynthesis > thiazole biosynthesis

Genes assigned to this bin (5):
- GWHGASIY034524
- GWHGASIY034526
- GWHGASIY034530
- GWHGASIY034542
- GWHGASIY034544
